Other glycan degradation - Anas platyrhynchos (mallard)
KEGG pathway apla00511
Organism: Anas platyrhynchos (mallard) (Eukaryotes > Animals > Birds > Anseriformes)
The steps and any description are KEGG's general ones. This genome's genes are matched to them by orthology.
Class: Metabolism > Glycan biosynthesis and metabolism

[Genes]
* FUCA2 (101792144): plasma alpha-L-fucosidase [K01206; EC 3.2.1.51]
* HEXB (101792945): beta-hexosaminidase subunit beta [K12373; EC 3.2.1.52]
* AGA (101796827): N(4)-(beta-N-acetylglucosaminyl)-L-asparaginase isoform X1 [K01444; EC 3.5.1.26]
* GBA2 (101797205): non-lysosomal glucosylceramidase [K17108; EC 3.2.1.45]
* GLB1 (101797465): beta-galactosidase isoform X1 [K12309; EC 3.2.1.23]
* HEXA (101797644): beta-hexosaminidase subunit alpha [K12373; EC 3.2.1.52]
* NEU4 (101798034): LOW QUALITY PROTEIN: sialidase-4 [K12357; EC 3.2.1.18]
* MAN2C1 (101798144): alpha-mannosidase 2C1 [K01191; EC 3.2.1.24]
* NEU2 (101798829): sialidase-2 isoform X1 [K12357; EC 3.2.1.18]
* MAN2B2 (101799334): LOW QUALITY PROTEIN: epididymis-specific alpha-mannosidase [K12312; EC 3.2.1.24]
* 101799820: hexosaminidase D [K14459; EC 3.2.1.52]
* HEXD (101800433): hexosaminidase D isoform X1 [K14459; EC 3.2.1.52]
* MANBA (101803900): beta-mannosidase [K01192; EC 3.2.1.25]
* NEU3 (113844201): sialidase-3 [K12357; EC 3.2.1.18]
* ENGASE (119713162): cytosolic endo-beta-N-acetylglucosaminidase [K01227; EC 3.2.1.96]
* FUCA1 (119713617): LOW QUALITY PROTEIN: tissue alpha-L-fucosidase [K01206; EC 3.2.1.51]
* 119713756: lysosomal acid glucosylceramidase-like [K01201; EC 3.2.1.45]
* 119713757: lysosomal acid glucosylceramidase-like [K01201; EC 3.2.1.45]
* 119713767: lysosomal acid glucosylceramidase-like [K01201; EC 3.2.1.45]

[Related pathways]
* N-Glycan biosynthesis; Glycosphingolipid biosynthesis - ganglio series
